A KEGG organism pathway
Organism: Thermotoga maritima MSB8 (Prokaryotes > Bacteria > Thermotogota > Thermotoga)
Projected from a reference pathway through KEGG orthologs, so not all of it need apply to this organism.

[Reactions]
2-Methoxy-6-all-trans-polyprenyl-1,4-benzoquinol => 5-Methoxy-2-methyl-3-(all-trans-polyprenyl)benzene-1,4-diol. S-Adenosyl-L-methionine + 2-Methoxy-6-all-trans-polyprenyl-1,4-benzoquinol <=> S-Adenosyl-L-homocysteine + 5-Methoxy-2-methyl-3-(all-trans-polyprenyl)benzene-1,4-diol (R09737, EC 2.1.1.201). Catalysed by demethylmenaquinone methyltransferase / 2-methoxy-6-polyprenyl-1,4-benzoquinol methylase: THMA_0772.
1,4-Dihydroxy-2-naphthoate + all-trans-Polyprenyl diphosphate => Demethylmenaquinol. all-trans-Polyprenyl diphosphate + 1,4-Dihydroxy-2-naphthoate <=> Demethylmenaquinol + Diphosphate + CO2 (R10757, EC 2.5.1.74). Catalysed by 1,4-dihydroxy-2-naphthoate polyprenyltransferase: THMA_1562.
Demethylmenaquinol => Menaquinol. Demethylmenaquinol + S-Adenosyl-L-methionine <=> Menaquinol + S-Adenosyl-L-homocysteine (R09736, EC 2.1.1.163). Catalysed by demethylmenaquinone methyltransferase / 2-methoxy-6-polyprenyl-1,4-benzoquinol methylase: THMA_0772.
2-Polyprenyl-6-methoxy-1,4-benzoquinone + S-Adenosyl-L-methionine <=> 2-Polyprenyl-3-methyl-6-methoxy-1,4-benzoquinone + S-Adenosyl-L-homocysteine (R08774). Catalysed by demethylmenaquinone methyltransferase / 2-methoxy-6-polyprenyl-1,4-benzoquinol methylase: THMA_0772.

Name of this pathway: Ubiquinone and other terpenoid-quinone biosynthesis - Thermotoga maritima MSB8
KEGG pathway tmw00130
Class: Metabolism > Metabolism of cofactors and vitamins
